Pathway: Sulfur metabolism - Haloprofundus sp. MHR1
KEGG pathway halm00920
Organism: Haloprofundus sp. MHR1 (Prokaryotes > Archaea > Methanobacteriota > Haloprofundus)
The steps and any description are KEGG's general ones. This genome's genes are matched to them by orthology.
Class: Metabolism > Energy metabolism

Cysteine biosynthesis, serine => cysteine (module M00021, complete in this genome):
Step 1: L-Serine => O-Acetyl-L-serine. L-Serine + Acetyl-CoA <=> O-Acetyl-L-serine + CoA (R00586, EC 2.3.1.30). Catalysed by serine O-acetyltransferase: cysE (FCF25_04160).
Step 2: O-Acetyl-L-serine + Hydrogen sulfide => L-Cysteine. O-Acetyl-L-serine + Hydrogen sulfide <=> L-Cysteine + Acetate (R00897, EC 2.5.1.47). Catalysed by cysteine synthase: FCF25_15210.

Further reactions:
- 3'-Phosphoadenylyl sulfate => Sulfite. Thioredoxin + 3'-Phosphoadenylyl sulfate <=> Thioredoxin disulfide + Sulfite + Adenosine 3',5'-bisphosphate (R02021, EC 1.8.4.8). Catalysed by phosphoadenosine phosphosulfate reductase: FCF25_11805, FCF25_11810.
- Thiosulfate => Tetrathionate. 2 Thiosulfate + Decylubiquinone <=> Tetrathionate + Decylubiquinol (R07177, EC 1.8.5.2). Catalysed by thiosulfate dehydrogenase (quinone) large subunit: FCF25_01440, FCF25_02130, FCF25_10295, FCF25_12695.
- Methanethiol => Hydrogen sulfide. Methanethiol + Oxygen + H2O <=> Hydrogen sulfide + Formaldehyde + Hydrogen peroxide (R01851, EC 1.8.3.4). Catalysed by methanethiol oxidase: FCF25_05220.
- Thiosulfate => Sulfite. Thiosulfate + Cyanide ion <=> Sulfite + Thiocyanate (R01931, EC 2.8.1.1). Catalysed by thiosulfate/3-mercaptopyruvate sulfurtransferase: FCF25_06830, FCF25_06835.
- L-Homoserine => O-Succinyl-L-homoserine. Succinyl-CoA + L-Homoserine <=> CoA + O-Succinyl-L-homoserine (R01777, EC 2.3.1.46). Catalysed by homoserine O-acetyltransferase/O-succinyltransferase: metX (FCF25_06590).

Other genes on the map:
- FCF25_10265: ABC transporter substrate-binding protein [K15553]
- FCF25_10270: ABC transporter permease [K15554]
- FCF25_10275: ABC transporter ATP-binding protein [K15555; EC 7.6.2.14]

Modules complete in this genome:
- Cysteine biosynthesis, serine => cysteine (M00021)
